Organism: Aquilegia oxysepala
Source: MapMan bin assignment (PLAZA 5.0)

Reduction-based strategy (7):
Aqoxy5G03764, Aqoxy6G00006, Aqoxy6G00512, Aqoxy6G00513, Aqoxy7G00249, Aqoxy7G00250, Aqoxy7G00251

Iron (43):
Aqoxy439s001, Aqoxy2G00872, Aqoxy1G01309, Aqoxy3G00242, Aqoxy3G02591, Aqoxy7G01564, Aqoxy4G02811, Aqoxy5G03972, Aqoxy4G02695, Aqoxy1G00433, Aqoxy1G01525, Aqoxy4G02184, Aqoxy5G00254, Aqoxy4G00497, Aqoxy6G01385, Aqoxy1G00309, Aqoxy6G02341, Aqoxy2G00727, Aqoxy2G00800, Aqoxy2G01663, Aqoxy1G01523, Aqoxy1G00308, Aqoxy2G01220, Aqoxy7G02488, Aqoxy3G04270,
Aqoxy5G04261, Aqoxy2G00372, Aqoxy6G01941, Aqoxy3G04068, Aqoxy6G00606, Aqoxy3G04268, Aqoxy3G01625, Aqoxy2G00373, Aqoxy3G00821, Aqoxy3G01958, Aqoxy1G01691, Aqoxy1G02322, Aqoxy6G00605, Aqoxy4G02124, Aqoxy5G01146, Aqoxy3G03350, Aqoxy2G02765, Aqoxy1G01693

Copper (11):
Aqoxy1G00784, Aqoxy4G00497, Aqoxy2G03163, Aqoxy1G03955, Aqoxy2G00372, Aqoxy6G02821, Aqoxy2G00373, Aqoxy7G04097, Aqoxy2G03154, Aqoxy1G00783, Aqoxy1G00782

MapMan bin: Nutrient uptake > metal homeostasis
Identifier: 25.4
Parent bin: Nutrient uptake
Child terms with annotated genes: Nutrient uptake > metal homeostasis > reduction-based strategy uptake (7); Nutrient uptake > metal homeostasis > iron (43); Nutrient uptake > metal homeostasis > copper (11)
